# Cell cycle organisation > cytokinesis > phragmoplast microtubule organization > protein kinase (RUK)

Organism: Trifolium pratense
Source: MapMan bin assignment (PLAZA 5.0)

Genes assigned to this bin (1):
- TPR.G1487

Identifier: 13.4.3.3
Parent bin: Cell cycle organisation > cytokinesis > phragmoplast microtubule organization
